EMBL GEMs Uliginosibacterium gangwonense DSM 18521: Pyruvate metabolism
Organism: Uliginosibacterium gangwonense DSM 18521
10 reactions and 14 genes.
The model file names no subsystems; reactions are grouped by the subsystem or pathway that their identifiers have in BiGG, VMH, KEGG or MetaCyc, so a group may be only a fragment of its pathway.

1. Acetate kinase (ACKr), EC 2.7.2.15
   Acetate + ATP <-> Acetyl phosphate + ADP  (cytosol)
   Genes: WP_018605273.1 or WP_033407247.1

2. Phosphotransacetylase (PTAr), EC 2.3.1.8
   Acetyl-CoA + Phosphate <-> Acetyl phosphate + CoA  (cytosol)
   Genes: WP_026258727.1

3. Acetyl-CoA synthetase (ACS), EC 6.2.1.1
   Acetate + ATP + CoA -> Acetyl-CoA + AMP + Diphosphate  (cytosol)
   Genes: WP_018605871.1 or WP_018609202.1

4. Acetaldehyde dehydrogenase (acetylating) (ACALD), EC 1.2.1.10
   Acetaldehyde + CoA + NAD+ <-> Acetyl-CoA + H+ + NADH  (cytosol)
   Genes: WP_018606540.1 or (WP_018604578.1 and WP_018609772.1)

5. Acetaldehyde dehydrogenase (ADHEr)
   Acetyl-CoA + 2 H+ + 2 NADH -> CoA + Ethanol + 2 NAD+  (cytosol)
   Genes: WP_018606540.1

6. Alcohol dehydrogenase (ethanol) (ALCD2x), EC 1.1.1.71
   Ethanol + NAD+ <-> Acetaldehyde + H+ + NADH  (cytosol)
   Genes: WP_018604332.1 or WP_018606287.1 or WP_018606540.1 or WP_018609938.1

7. Alcohol dehydrogenase  reverse rxn  acetaldehyde   ethanol (ALCD2ir), EC 1.1.1.71
   Acetaldehyde + H+ + NADH -> Ethanol + NAD+  (cytosol)
   Genes: WP_018609938.1

8. Aldose reductase (acetol) (ALR3)
   Acetol + H+ + NADPH -> (S)-Propane-1,2-diol + NADP+  (cytosol)

9. D-lactate dehydrogenase (LDH_D), EC 1.1.1.28
   D-Lactate + NAD+ <-> H+ + NADH + Pyruvate  (cytosol)
   Genes: WP_018607425.1

10. Pyruvate formate lyase (PFL), EC 2.3.1.54
   CoA + Pyruvate -> Acetyl-CoA + Formate  (cytosol)
   Genes: WP_018606409.1 or (WP_018606409.1 and WP_018606410.1)